Organism: Virgibacillus chiguensis. Proteins placed by automatic annotation (unreviewed entries).

Sub-pathway: myo-inositol from D-glucose 6-phosphate
Step 2 of 2: inositol-phosphate phosphatase (EC 3.1.3.25). Genes: SAMN05421807_102236 (A0A1M5NIG5)
  a myo-inositol phosphate + H2O = myo-inositol + phosphate [RHEA:24056]

Pathway: myo-inositol biosynthesis (polyol metabolism) in Virgibacillus chiguensis.
